DTTP biosynthesis in Streptococcus gwangjuensis

Class: Pyrimidine metabolism. Proteins placed by automatic annotation (unreviewed entries).

Member: thymidylate synthase (EC 2.1.1.45). Genes: thyA (D7D53_05555, A0A387B0Q6)
  dUMP + (6R)-5,10-methylene-5,6,7,8-tetrahydrofolate = 7,8-dihydrofolate + dTMP [RHEA:12104]
